noscapine biosynthesis in Chlorella ohadii
Subsystem of Chlorella Ohadii GEM (fayazsoleymani/c_ohadii_GEM), a genome-scale metabolic model of Chlorella ohadii. It holds 3 reactions and 2 genes.

1. reticuline oxidase;(S)-reticuline oxidase, EC 1.21.3.3
   oxygen + (S)-reticuline => hydrogen peroxide + (S)-scoulerine + H+  (cytoplasm)
   Genes: KAI7835327.1

2. (S)-canadine N-methyltransferase, EC 2.1.1.122
   S-adenosyl-L-methionine + (S)-canadine => S-adenosyl-L-homocysteine + (S)-N-methylcanadine  (cytoplasm)
   Genes: KAI7836602.1

3. RXN-13809
   (13S,14R)-13-O-acetyl-1,8-dihydroxy-N-methylcanadine => 3-O-acetyl-4'-O-demethylpapaveroxine + H+  (cytoplasm)